Pathway: RNA degradation - Pygoscelis adeliae (Adelie penguin)
KEGG pathway padl03018
Organism: Pygoscelis adeliae (Adelie penguin) (Eukaryotes > Animals > Birds > other Neoaves)
Projected from a reference pathway through KEGG orthologs, so not all of it need apply to this organism.
Only part of this genome's gene assignments is listed here.
Class: Genetic Information Processing > Folding, sorting and degradation

Interactions and regulation (reference wiring, genes placed by orthology)
- Key: -> activation, -| inhibition, => induced expression, =| repressed expression, --- binding, -+- dissociation, ..> indirect effect, -/- lost interaction, ... state change.
- 103921022 [PAN2] --- PAN3
- PABPC1/PABPC1L/PABPC4 --- BTG1 group (BTG1, TOB2, TOB1, BTG2, BTG4)
- PABPC1/PABPC1L/PABPC4 -> PAN3 (binding/association)
- PABPC1/PABPC1L/PABPC4 -> CNOT8/CNOT7

Genes
- PFKL (103915943): LOW QUALITY PROTEIN: ATP-dependent 6-phosphofructokinase, liver type [K00850; EC 2.7.1.11]
- PFKP (103918268): ATP-dependent 6-phosphofructokinase, platelet type [K00850; EC 2.7.1.11]
- PNPT1 (103913138): LOW QUALITY PROTEIN: polyribonucleotide nucleotidyltransferase 1, mitochondrial [K00962; EC 2.7.7.8]
- PARN (103917573): poly(A)-specific ribonuclease PARN [K01148; EC 3.1.13.4]
- PNLDC1 (103918332): LOW QUALITY PROTEIN: poly(A)-specific ribonuclease PARN-like domain-containing protein 1 [K01148; EC 3.1.13.4]
- ENO1 (103917961): alpha-enolase isoform X1 [K01689; EC 4.2.1.11]
- ENO2 (103920921): gamma-enolase [K01689; EC 4.2.1.11]
- TENT4B (103913758): non-canonical poly(A) RNA polymerase PAPD5 isoform X1 [K03514; EC 2.7.7.19]
- TENT4A (103915152): non-canonical poly(A) RNA polymerase PAPD7 isoform X1 [K03514; EC 2.7.7.19]
- EXOSC9 (103926110): exosome complex component RRP45 [K03678]
- EXOSC2 (103915285): exosome complex component RRP4 [K03679]
- HSPA9 (103921958): molecular chaperone DnaK [K04043]
- HSPD1 (103923204): 60 kDa heat shock protein, mitochondrial [K04077; EC 5.6.1.7]
- CNOT4 (103914617): CCR4-NOT transcription complex subunit 4 isoform X1 [K10643; EC 2.3.2.27]
- 103921022: PAB-dependent poly(A)-specific ribonuclease subunit PAN2-like [K12571; EC 3.1.13.4]
- PAN3 (103920092): PAB-dependent poly(A)-specific ribonuclease subunit 3 [K12572]
- CNOT8 (103915721): CCR4-NOT transcription complex subunit 7/8 [K12581]
- CNOT7 (103926278): CCR4-NOT transcription complex subunit 7/8 [K12581]
- DCPS (103916421): m7GpppX diphosphatase [K12584; EC 3.6.1.59]
- DIS3 (103916527): exosome complex exonuclease DIS3/RRP44 [K12585; EC 3.1.13.-]
- EXOSC8 (103920174): exosome complex component RRP43 [K12586]
- EXOSC7 (103923090): exosome complex component RRP42 [K12589]
- EXOSC10 (103918042): exosome complex exonuclease RRP6 [K12591; EC 3.1.13.-]
- C1D (103917817): exosome complex protein LRP1 [K12592]
- MPHOSPH6 (103923872): M-phase phosphoprotein 6, animal type [K12593]
- ZCCHC7 (103914602): protein AIR1/2 [K12597]
- MTREX (103919429): superkiller viralicidic activity 2-like 2 isoform X1 [K12598; EC 5.6.2.6]
- SKIC3 (103922212): superkiller protein 3 [K12600]
- SKIC8 (103921998): WD repeat-containing protein 61 [K12602]
- CNOT6 (103915757): CCR4-NOT transcription complex subunit 6 isoform X1 [K12603; EC 3.1.13.4]
- CNOT6L (103916939): CCR4-NOT transcription complex subunit 6-like [K12603; EC 3.1.13.4]
- CNOT1 (103922255): CCR4-NOT transcription complex subunit 1 [K12604]
- CNOT2 (103919949): CCR4-NOT transcription complex subunit 2 [K12605]
- CNOT9 (103917673): CCR4-NOT transcription complex subunit 9 [K12606]
- CNOT10 (103917100): CCR4-NOT transcription complex subunit 10 [K12607]
- DCP1A (103925500): mRNA-decapping enzyme 1A [K12610; EC 3.-.-.-]
- DCP1B (103924496): mRNA-decapping enzyme 1B [K12611; EC 3.-.-.-]
- DCP2 (103914451): m7GpppN-mRNA hydrolase isoform X1 [K12613; EC 3.6.1.62]
- DDX6 (103916410): probable ATP-dependent RNA helicase DDX6 [K12614; EC 5.6.2.7]
- EDC3 (103922019): enhancer of mRNA-decapping protein 3 [K12615]
- EDC4 (103913462): enhancer of mRNA-decapping protein 4 [K12616]
- XRN1 (103917881): LOW QUALITY PROTEIN: 5'-3' exoribonuclease 1 [K12618; EC 3.1.13.-]
- XRN2 (103922061): 5'-3' exoribonuclease 2 [K12619; EC 3.1.13.-]
- LSM1 (103912365): U6 snRNA-associated Sm-like protein LSm1 [K12620]
- LSM3 (103921900): U6 snRNA-associated Sm-like protein LSm3 [K12622]
- LSM5 (103923963): U6 snRNA-associated Sm-like protein LSm5 [K12624]
- LSM6 (103920883): U6 snRNA-associated Sm-like protein LSm6 [K12625]
- LSM7 (103916086): U6 snRNA-associated Sm-like protein LSm7 [K12626]
- LSM8 (103916974): U6 snRNA-associated Sm-like protein LSm8 [K12627]
- PABPC1 (103916127): polyadenylate-binding protein [K13126]
- PABPC1L (103919333): polyadenylate-binding protein [K13126]
- PABPC4 (103923736): polyadenylate-binding protein [K13126]
- DHX36 (103925258): ATP-dependent RNA helicase DHX36 [K14442; EC 5.6.2.6]
- BTG1 (103914680): protein Tob/BTG [K14443]
- TOB2 (103915180): protein Tob/BTG [K14443]
- TOB1 (103916681): protein Tob/BTG [K14443]
- BTG2 (103919862): protein Tob/BTG [K14443]
- BTG4 (103921551): protein Tob/BTG [K14443]
- DIS3L (103914752): DIS3-like exonuclease 1 [K18681; EC 3.1.13.-]
